A KEGG organism pathway
Organism: Serratia ficaria (Prokaryotes > Bacteria > Enterobacteria > Serratia)
Projected from a reference pathway through KEGG orthologs, so not all of it need apply to this organism.

[Interactions and regulation (reference wiring, genes placed by orthology)]
* iscS activates sseA.
* iscS activates tusA.
* tusA activates tusD.
* tusD activates tusC and tusE.
* tusE activates mnmA by binding.
* moaD_1/moaD_2 binds moeB_2.
* moaD_1/moaD_2 activates moaE.
* iscS activates moeB_2.
* tusB activates tusC.
* iscS activates thiI.
* thiI binds thiF.
* thiS activates thiF.

[Genes]
* iscS (SAMEA4384070_3740): Cysteine desulfurase [K04487; EC 2.8.1.7]
* sseA (SAMEA4384070_1481): 3-mercaptopyruvate sulfurtransferase [K01011; EC 2.8.1.1, 2.8.1.2]
* tusA (SAMEA4384070_0185): Sulfurtransferase TusA [K04085; EC 2.8.1.-]
* tusB (SAMEA4384070_4515): tRNA 2-thiouridine synthesizing protein B [K07237]
* tusC (SAMEA4384070_4516): tRNA 2-thiouridine synthesizing protein C [K07236]
* tusD (SAMEA4384070_4517): Sulfurtransferase TusD [K07235; EC 2.8.1.-]
* tusE (SAMEA4384070_1804): Sulfurtransferase TusE [K11179; EC 2.8.1.-]
* mnmA (SAMEA4384070_2099): tRNA-specific 2-thiouridylase mnmA [K00566; EC 2.8.1.13]
* moaE (SAMEA4384070_1378): Molybdopterin synthase catalytic subunit [K03635; EC 2.8.1.12]
* moaA_2 (SAMEA4384070_3072): Molybdenum cofactor biosynthesis protein A [K03639; EC 4.1.99.22]
* moaD_1 (SAMEA4384070_1377): Sulfur carrier protein moaD [K03636]
* moaD_2 (SAMEA4384070_3071): Sulfur carrier protein moaD [K03636]
* moeB_2 (SAMEA4384070_1585): Molybdopterin-synthase adenylyltransferase [K21029; EC 2.7.7.80]
* moaC (SAMEA4384070_1376): Molybdenum cofactor biosynthesis protein C [K03637; EC 4.6.1.17]
* mog (SAMEA4384070_0718): Molybdopterin adenylyltransferase [K03831; EC 2.7.7.75]
* moaB (SAMEA4384070_1375): Molybdenum cofactor biosynthesis protein B [K03638; EC 2.7.7.75]
* thiI (SAMEA4384070_1105): tRNA sulfurtransferase [K03151; EC 2.8.1.4]
* thiS (SAMEA4384070_0270): Thiamine biosynthesis protein ThiS [K03154]
* thiF (SAMEA4384070_0271): Sulfur carrier protein ThiS adenylyltransferase [K03148; EC 2.7.7.73]

This pathway is Sulfur relay system - Serratia ficaria.
KEGG pathway sfj04122
Class: Genetic Information Processing > Folding, sorting and degradation

Ubiquitin and ubiquitin-like proteins (Ubls) are signalling messengers that control many cellular functions, such as cell proliferation, apoptosis, and DNA repair. It is suggested that Ub-protein modification evolved from prokaryotic sulfurtransfer systems. Molybdenum cofactor (Moco) and thiamin are sulfur-containing cofactors whose biosynthesis includes a key sulfur transfer step that uses unique sulfur carrier proteins, MoaD and ThiS. Ubiquitin, MoaD, and ThiS are all structurally related proteins whose C-termini are activated through adenylation by homologous E1-like enzymes. s2T biosynthesis may share similar chemistry with Moco and thiamin synthesis. In Saccharomyces cerevisiae, Urm1 and Uba4 function as part of a ubl protein conjugation system, though they have sequence homology to bacterial sulfur-transfer enzymes and the ability to function in sulfur transfer.
